Organism: Arabidopsis halleri
Source: PlantRegMap
Method: promoter scan with the factor's binding motif, no further support

Genes with the motif in their promoter (393):
Araha.7612s0004, Araha.46613s0001, Araha.26225s0002, Araha.18459s0020, Araha.7621s0001, Araha.21693s0005, Araha.10135s0003, Araha.17370s0002, Araha.29161s0002, Araha.68467s0005, Araha.3147s0006, Araha.44846s0001, Araha.14176s0001, Araha.11492s0006, Araha.2296s0004, Araha.8590s0001, Araha.10616s0004, Araha.29736s0003, Araha.7517s0006, Araha.2597s0010, Araha.5821s0010, Araha.15335s0003, Araha.18811s0001, Araha.8689s0014, Araha.3093s0027,
Araha.15608s0002, Araha.22347s0002, Araha.29752s0005, Araha.4507s0002, Araha.5497s0002, Araha.4308s0002, Araha.11756s0028, Araha.54488s0002, Araha.14832s0001, Araha.35209s0002, Araha.0437s0010, Araha.6616s0002, Araha.3287s0021, Araha.2363s0010, Araha.5144s0005, Araha.54323s0001, Araha.4280s0008, Araha.55507s0003, Araha.17298s0001, Araha.2152s0020, Araha.24859s0001, Araha.15313s0001, Araha.10772s0009, Araha.2000s0003, Araha.13696s0001,
Araha.6997s0001, Araha.2888s0001, Araha.3761s0004, Araha.6710s0001, Araha.0625s0006, Araha.11129s0009, Araha.2597s0014, Araha.23533s0001, Araha.3358s0010, Araha.32519s0002, Araha.1483s0003, Araha.8775s0002, Araha.6396s0009, Araha.3147s0007, Araha.21362s0005, Araha.34486s0002, Araha.0550s0051, Araha.25299s0011, Araha.5365s0005, Araha.24952s0001, Araha.6938s0002, Araha.2384s0001, Araha.40600s0001, Araha.6286s0001, Araha.11756s0087,
Araha.60079s0002, Araha.1295s0001, Araha.1503s0001, Araha.1782s0001, Araha.52989s0003, Araha.59529s0001, Araha.5328s0003, Araha.19964s0001, Araha.4507s0003, Araha.1643s0001, Araha.7888s0003, Araha.20476s0002, Araha.1483s0008, Araha.24814s0002, Araha.12103s0001, Araha.0306s0005, Araha.12732s0003, Araha.12985s0008, Araha.23851s0002, Araha.24789s0004, Araha.36475s0001, Araha.18327s0005, Araha.32599s0002, Araha.14402s0001, Araha.9617s0010,
Araha.12075s0001, Araha.3975s0013, Araha.3539s0006, Araha.36297s0001, Araha.2817s0007, Araha.14574s0005, Araha.54322s0002, Araha.18157s0001, Araha.11756s0088, Araha.3499s0006, Araha.4538s0029, Araha.4425s0013, Araha.9810s0003, Araha.10308s0003, Araha.22728s0003, Araha.3597s0002, Araha.3595s0006, Araha.52139s0001, Araha.28487s0009, Araha.57831s0001, Araha.5323s0004, Araha.18846s0008, Araha.0408s0001, Araha.0656s0002, Araha.7305s0006,
Araha.25729s0001, Araha.2306s0007, Araha.4851s0003, Araha.3012s0001, Araha.10294s0025, Araha.2296s0002, Araha.12315s0001, Araha.5826s0005, Araha.9032s0004, Araha.31503s0003, Araha.4285s0008, Araha.7999s0004, Araha.8689s0018, Araha.25486s0004, Araha.2908s0009, Araha.6022s0015, Araha.4822s0008, Araha.11756s0293, Araha.11756s0131, Araha.13512s0002, Araha.7900s0004, Araha.1657s0014, Araha.22931s0001, Araha.22585s0001, Araha.9059s0004,
Araha.15345s0002, Araha.2119s0009, Araha.23567s0002, Araha.11325s0006, Araha.0632s0028, Araha.2773s0003, Araha.7363s0003, Araha.39763s0001, Araha.7513s0015, Araha.6859s0003, Araha.3353s0008, Araha.23328s0001, Araha.0617s0002, Araha.13184s0008, Araha.16723s0002, Araha.2138s0007, Araha.6249s0008, Araha.14227s0008, Araha.27062s0001, Araha.0363s0008, Araha.16109s0002, Araha.19012s0003, Araha.9950s0004, Araha.8614s0011, Araha.4260s0007,
Araha.63587s0001, Araha.12798s0011, Araha.23810s0006, Araha.5797s0001, Araha.17879s0006, Araha.36524s0001, Araha.13267s0001, Araha.52512s0005, Araha.14899s0005, Araha.14004s0001, Araha.4996s0013, Araha.0602s0008, Araha.38043s0002, Araha.31379s0001, Araha.17613s0002, Araha.4931s0007, Araha.0661s0005, Araha.14319s0008, Araha.4433s0012, Araha.4820s0003, Araha.4449s0002, Araha.13692s0016, Araha.4968s0001, Araha.16452s0004, Araha.2813s0002,
Araha.6022s0006, Araha.36378s0002, Araha.50460s0001, Araha.16647s0002, Araha.0783s0015, Araha.22287s0006, Araha.3105s0018, Araha.2296s0027, Araha.17785s0001, Araha.12280s0002, Araha.37574s0001, Araha.6292s0008, Araha.2190s0005, Araha.7369s0002, Araha.11357s0008, Araha.4940s0007, Araha.27788s0001, Araha.23508s0002, Araha.1718s0002, Araha.11000s0001, Araha.4011s0001, Araha.5715s0006, Araha.4168s0017, Araha.11756s0327, Araha.5513s0002,
Araha.4024s0008, Araha.22728s0002, Araha.4429s0006, Araha.11100s0002, Araha.2878s0011, Araha.27242s0001, Araha.14473s0005, Araha.53598s0001, Araha.28944s0006, Araha.0859s0003, Araha.1486s0004, Araha.4706s0007, Araha.7875s0001, Araha.32030s0002, Araha.18278s0004, Araha.38916s0003, Araha.0602s0015, Araha.46415s0003, Araha.32599s0001, Araha.1514s0004, Araha.45504s0001, Araha.8004s0002, Araha.12459s0002, Araha.12798s0012, Araha.39991s0006,
Araha.5497s0006, Araha.30680s0009, Araha.15684s0005, Araha.7962s0008, Araha.4703s0002, Araha.2792s0002, Araha.4747s0018, Araha.20624s0002, Araha.40584s0002, Araha.4583s0003, Araha.0173s0007, Araha.11756s0335, Araha.13949s0010, Araha.8760s0002, Araha.5150s0018, Araha.6699s0002, Araha.28706s0003, Araha.31673s0011, Araha.11840s0002, Araha.11756s0420, Araha.0650s0010, Araha.18637s0002, Araha.16082s0001, Araha.0018s0007, Araha.4820s0015,
Araha.0418s0002, Araha.10723s0008, Araha.1871s0010, Araha.21964s0001, Araha.19964s0002, Araha.11664s0006, Araha.0971s0016, Araha.6970s0018, Araha.6699s0003, Araha.20789s0001, Araha.27834s0001, Araha.22054s0001, Araha.3111s0013, Araha.17962s0008, Araha.5092s0008, Araha.5052s0034, Araha.6174s0031, Araha.0783s0014, Araha.16221s0001, Araha.5533s0001, Araha.8353s0001, Araha.6236s0004, Araha.15684s0004, Araha.6841s0004, Araha.3287s0020,
Araha.1852s0003, Araha.4300s0004, Araha.10499s0008, Araha.16461s0002, Araha.18937s0002, Araha.28698s0001, Araha.1196s0006, Araha.11658s0008, Araha.4285s0002, Araha.10136s0004, Araha.25874s0004, Araha.1240s0010, Araha.2466s0006, Araha.17616s0006, Araha.4446s0005, Araha.17879s0005, Araha.6257s0004, Araha.4660s0002, Araha.25370s0002, Araha.41220s0004, Araha.18158s0001, Araha.44080s0002, Araha.0418s0004, Araha.35580s0005, Araha.6343s0010,
Araha.10683s0005, Araha.3362s0021, Araha.32726s0001, Araha.3868s0012, Araha.11242s0001, Araha.27482s0002, Araha.3869s0003, Araha.5438s0009, Araha.26185s0003, Araha.26377s0002, Araha.11445s0002, Araha.14034s0005, Araha.11756s0167, Araha.12533s0002, Araha.4747s0010, Araha.26377s0003, Araha.48579s0002, Araha.30351s0003, Araha.13773s0003, Araha.9010s0002, Araha.5682s0002, Araha.3365s0003, Araha.3403s0002, Araha.5366s0013, Araha.35975s0002,
Araha.0173s0004, Araha.2597s0017, Araha.5366s0015, Araha.0650s0001, Araha.24127s0002, Araha.0656s0015, Araha.35673s0005, Araha.2716s0006, Araha.47979s0001, Araha.7365s0003, Araha.36297s0006, Araha.12057s0001, Araha.17508s0002, Araha.2699s0001, Araha.3806s0018, Araha.25535s0001, Araha.4168s0018, Araha.6236s0005, Araha.16057s0003, Araha.5534s0009, Araha.25567s0002, Araha.72494s0001, Araha.1832s0006, Araha.10135s0007, Araha.6184s0001,
Araha.21298s0001, Araha.21739s0001, Araha.29902s0002, Araha.3093s0024, Araha.5348s0015, Araha.21384s0001, Araha.3837s0010, Araha.12988s0007, Araha.8919s0007, Araha.12364s0004, Araha.6257s0005, Araha.13516s0001, Araha.24789s0003, Araha.5714s0005, Araha.5366s0014, Araha.0881s0004, Araha.5715s0004, Araha.4968s0002

Regulon: Araha.2471s0010 targets
